# RNA biosynthesis > organelle machinery > RNA polymerase activities > plastid-encoded RNA polymerase (PEP) complex > essential co-factor components > component PAP5/TAC12

Organism: Zea mays
Source: MapMan bin assignment (PLAZA 5.0)

Genes assigned to this bin (1):
- LOC100275546 (plastid transcriptionally active chromosome 12-like protein)

Identifier: 15.6.1.2.2.5
Parent bin: RNA biosynthesis > organelle machinery > RNA polymerase activities > plastid-encoded RNA polymerase (PEP) complex > essential co-factor components
